Lipid IV(A) biosynthesis in Constantimarinum furrinae

Class: Glycolipid biosynthesis. Proteins placed by automatic annotation (unreviewed entries).

Sub-pathway: lipid IV(A) from (3R)-3-hydroxytetradecanoyl-[acyl-carrier-protein] and UDP-N-acetyl-alpha-D-glucosamine
Step 2 of 6: UDP-3-O-acyl-N-acetylglucosamine deacetylase (EC 3.5.1.108); 3-hydroxyacyl-[acyl-carrier-protein] dehydratase (EC 4.2.1.59). Genes: lpxC (ALE3EI_2139, A0A7G8PWG8)
  a UDP-3-O-[(3R)-3-hydroxyacyl]-N-acetyl-alpha-D-glucosamine + H2O = a UDP-3-O-[(3R)-3-hydroxyacyl]-alpha-D-glucosamine + acetate [RHEA:67816]
  a (3R)-hydroxyacyl-[ACP] = a (2E)-enoyl-[ACP] + H2O [RHEA:13097]
Step 6 of 6: tetraacyldisaccharide 4'-kinase (EC 2.7.1.130). Genes: lpxK (ALE3EI_0260, A0A7G8PR83)
  a lipid A disaccharide + ATP = a lipid IVA + ADP + H(+) [RHEA:67840]
